A KEGG organism pathway
Organism: Macrococcoides caseolyticum (Prokaryotes > Bacteria > Bacilli > Macrococcoides)
Projected from a reference pathway through KEGG orthologs, so not all of it need apply to this organism.

Reaction sequence 1:
(1) alpha-D-Glucose => alpha-D-Glucose 6-phosphate. ATP + alpha-D-Glucose <=> ADP + alpha-D-Glucose 6-phosphate (R01786, EC 2.7.1.2). Catalysed by glucokinase: MCCL_1191.
(2) alpha-D-Glucose 6-phosphate <=> D-Fructose 6-phosphate (R13199, EC 5.3.1.9). Catalysed by glucose-6-phosphate isomerase: pgi (MCCL_0588).
(3) D-Fructose 6-phosphate => D-Fructose 1,6-bisphosphate. ATP + D-Fructose 6-phosphate <=> ADP + D-Fructose 1,6-bisphosphate (R00756, EC 2.7.1.11). Catalysed by 6-phosphofructokinase 1: pfk (MCCL_1365).
(4) D-Fructose 1,6-bisphosphate <=> Glycerone phosphate + D-Glyceraldehyde 3-phosphate (R01068, EC 4.1.2.13). Catalysed by fructose-bisphosphate aldolase, class II: fbaA (MCCL_1779).
(5) Glycerone phosphate <=> D-Glyceraldehyde 3-phosphate. D-Glyceraldehyde 3-phosphate <=> Glycerone phosphate (R01015, EC 5.3.1.1). Catalysed by triosephosphate isomerase (TIM): tpi (MCCL_0523).
(6) D-Glyceraldehyde 3-phosphate <=> 3-Phospho-D-glyceroyl phosphate. D-Glyceraldehyde 3-phosphate + Orthophosphate + NAD+ <=> 3-Phospho-D-glyceroyl phosphate + NADH + H+ (R01061, EC 1.2.1.12, 1.2.1.59). Catalysed by glyceraldehyde 3-phosphate dehydrogenase (phosphorylating): gapA (MCCL_0521); glyceraldehyde-3-phosphate dehydrogenase (NAD(P)+) (phosphorylating): gapB (MCCL_1354). Alternatively: D-Glyceraldehyde 3-phosphate + Orthophosphate + NADP+ <=> 3-Phospho-D-glyceroyl phosphate + NADPH + H+ (R01063, EC 1.2.1.59). Catalysed by glyceraldehyde-3-phosphate dehydrogenase (NAD(P)+) (phosphorylating): gapB.
(7) 3-Phospho-D-glyceroyl phosphate <=> 3-Phospho-D-glycerate. ATP + 3-Phospho-D-glycerate <=> ADP + 3-Phospho-D-glyceroyl phosphate (R01512, EC 2.7.2.3). Catalysed by phosphoglycerate kinase: pgk (MCCL_0522).
(8) 3-Phospho-D-glycerate <=> 2-Phospho-D-glycerate. 2-Phospho-D-glycerate <=> 3-Phospho-D-glycerate (R01518, EC 5.4.2.12). Catalysed by 2,3-bisphosphoglycerate-independent phosphoglycerate mutase: pgm (MCCL_0524).
(9) 2-Phospho-D-glycerate <=> Phosphoenolpyruvate. 2-Phospho-D-glycerate <=> Phosphoenolpyruvate + H2O (R00658, EC 4.2.1.11). Catalysed by enolase 1/2/3: eno (MCCL_0525).
(10) Phosphoenolpyruvate => Pyruvate. ATP + Pyruvate <=> ADP + Phosphoenolpyruvate (R00200, EC 2.7.1.40). Catalysed by pyruvate kinase: pykA (MCCL_1364).

Reaction sequence 2:
(1) Oxaloacetate => Phosphoenolpyruvate. ATP + Oxaloacetate <=> ADP + Phosphoenolpyruvate + CO2 (R00341, EC 4.1.1.49). Catalysed by phosphoenolpyruvate carboxykinase (ATP): pckA (MCCL_1499).
(2) Phosphoenolpyruvate <=> 2-Phospho-D-glycerate. Reaction R00658 (eno), as in step 9 of reaction sequence 1.
(3) 2-Phospho-D-glycerate <=> 3-Phospho-D-glycerate. Reaction R01518 (pgm), as in step 8 of reaction sequence 1.
(4) 3-Phospho-D-glycerate <=> 3-Phospho-D-glyceroyl phosphate. Reaction R01512 (pgk), as in step 7 of reaction sequence 1.
(5) 3-Phospho-D-glyceroyl phosphate <=> D-Glyceraldehyde 3-phosphate. Reaction R01061 (gapA, gapB), as in step 6 of reaction sequence 1. Alternatively: Reaction R01063 (gapB), as in step 6 of reaction sequence 1.
(6) D-Glyceraldehyde 3-phosphate <=> Glycerone phosphate. Reaction R01015 (tpi), as in step 5 of reaction sequence 1.
(7) Glycerone phosphate + D-Glyceraldehyde 3-phosphate <=> D-Fructose 1,6-bisphosphate. Reaction R01068 (fbaA), as in step 4 of reaction sequence 1.
(8) D-Fructose 1,6-bisphosphate => D-Fructose 6-phosphate. D-Fructose 1,6-bisphosphate + H2O <=> D-Fructose 6-phosphate + Orthophosphate (R00762, EC 3.1.3.11). Catalysed by fructose-1,6-bisphosphatase II: fbp (MCCL_1776).

Reaction sequence 3:
(1) Pyruvate + Thiamin diphosphate => 2-(alpha-Hydroxyethyl)thiamine diphosphate. Pyruvate + Thiamin diphosphate <=> 2-(alpha-Hydroxyethyl)thiamine diphosphate + CO2 (R00014, EC 1.2.4.1). Catalysed by pyruvate dehydrogenase E1 component subunit alpha: pdhA (MCCL_0710); pyruvate dehydrogenase E1 component subunit beta: pdhB (MCCL_0711).
(2) 2-(alpha-Hydroxyethyl)thiamine diphosphate + Enzyme N6-(lipoyl)lysine <=> [Dihydrolipoyllysine-residue acetyltransferase] S-acetyldihydrolipoyllysine + Thiamin diphosphate (R03270, EC 1.2.4.1). Catalysed by pyruvate dehydrogenase E1 component subunit alpha: pdhA; pyruvate dehydrogenase E1 component subunit beta: pdhB.
(3) [Dihydrolipoyllysine-residue acetyltransferase] S-acetyldihydrolipoyllysine <=> Acetyl-CoA + Enzyme N6-(dihydrolipoyl)lysine. Acetyl-CoA + Enzyme N6-(dihydrolipoyl)lysine <=> CoA + [Dihydrolipoyllysine-residue acetyltransferase] S-acetyldihydrolipoyllysine (R02569, EC 2.3.1.12). Catalysed by pyruvate dehydrogenase E2 component (dihydrolipoyllysine-residue acetyltransferase): pdhC (MCCL_0712).
- Alternative to steps 1-3: Pyruvate => Acetyl-CoA. Pyruvate + CoA + NAD+ <=> Acetyl-CoA + CO2 + NADH + H+ (R00209, EC 1.2.1.104). Catalysed by pyruvate dehydrogenase E1 component subunit alpha: pdhA; pyruvate dehydrogenase E1 component subunit beta: pdhB; dihydrolipoyl dehydrogenase: pdhD (MCCL_0713); pyruvate dehydrogenase E2 component (dihydrolipoyllysine-residue acetyltransferase): pdhC. Alternatively: 2 Reduced ferredoxin + Acetyl-CoA + CO2 + 2 H+ <=> 2 Oxidized ferredoxin + Pyruvate + CoA (R01196, EC 1.2.7.11). Catalysed by 2-oxoglutarate/2-oxoacid ferredoxin oxidoreductase subunit alpha: porA (MCCL_0878); 2-oxoglutarate/2-oxoacid ferredoxin oxidoreductase subunit beta: porB (MCCL_0879).
(4) Enzyme N6-(dihydrolipoyl)lysine <=> Enzyme N6-(lipoyl)lysine. Enzyme N6-(dihydrolipoyl)lysine + NAD+ <=> Enzyme N6-(lipoyl)lysine + NADH + H+ (R07618, EC 1.8.1.4). Catalysed by dihydrolipoyl dehydrogenase: pdhD.

Further reactions:
- alpha-D-Glucose <=> beta-D-Glucose (R01602, EC 5.1.3.3). Catalysed by aldose 1-epimerase: MCCL_0351.
- beta-D-Glucose => beta-D-Glucose 6-phosphate. ATP + beta-D-Glucose <=> ADP + beta-D-Glucose 6-phosphate (R01600, EC 2.7.1.2). Catalysed by glucokinase: MCCL_1191.
- alpha-D-Glucose 6-phosphate <=> beta-D-Glucose 6-phosphate (R02739, EC 5.3.1.9). Catalysed by glucose-6-phosphate isomerase: pgi.
- alpha-D-Glucose 6-phosphate <=> beta-D-Fructose 6-phosphate (R02740, EC 5.3.1.9). Catalysed by glucose-6-phosphate isomerase: pgi.
- Pyruvate <=> Phosphoenolpyruvate. ATP + Pyruvate + Orthophosphate <=> AMP + Phosphoenolpyruvate + Diphosphate (R00206, EC 2.7.9.1). Catalysed by pyruvate, orthophosphate dikinase: ppsA (MCCL_0286).
- Acetate => Acetyl-CoA. ATP + Acetate + CoA <=> AMP + Diphosphate + Acetyl-CoA (R00235, EC 6.2.1.1). Catalysed by acetyl-CoA synthetase: acsA (MCCL_1409).
- Acetaldehyde <=> Acetate. Acetaldehyde + NAD+ + H2O <=> Acetate + NADH + H+ (R00710, EC 1.2.1.3). Catalysed by aldehyde dehydrogenase (NAD+): aldA (MCCL_0390).
- (S)-Lactate <=> Pyruvate. (S)-Lactate + NAD+ <=> Pyruvate + NADH + H+ (R00703, EC 1.1.1.27). Catalysed by L-lactate dehydrogenase: lctD (MCCL_0163), MCCL_0255.
- Ethanol <=> Acetaldehyde. Ethanol + NAD+ <=> Acetaldehyde + NADH + H+ (R00754, EC 1.1.1.1). Catalysed by S-(hydroxymethyl)glutathione dehydrogenase / alcohol dehydrogenase: adhC (MCCL_1471).
- D-Glucose 1-phosphate <=> alpha-D-Glucose 6-phosphate (R00959, EC 5.4.2.2). Catalysed by phosphoglucomutase: MCCL_0779.
- D-Glucose => alpha-D-Glucose 6-phosphate. Protein N(pi)-phospho-L-histidine + D-Glucose <=> Protein histidine + alpha-D-Glucose 6-phosphate (R02738, EC 2.7.1.199). Catalysed by sugar PTS system EIIA component: MCCL_1071; glucose PTS system EIICBA or EIICB component: glcB (MCCL_1016).
- Salicin => Salicin 6-phosphate. Protein N(pi)-phospho-L-histidine + Salicin <=> Protein histidine + Salicin 6-phosphate (R04394, EC 2.7.1.-). Catalysed by sugar PTS system EIIA component: MCCL_1071.
- Arbutin => Arbutin 6-phosphate. Protein N(pi)-phospho-L-histidine + Arbutin <=> Protein histidine + Arbutin 6-phosphate (R05132, EC 2.7.1.-). Catalysed by sugar PTS system EIIA component: MCCL_1071.

Compounds on the reference map, across all species:
Pyruvate; Acetyl-CoA; D-Glucose; Acetate; Oxaloacetate; Thiamin diphosphate; Phosphoenolpyruvate; Acetaldehyde; D-Fructose 6-phosphate; D-Glucose 1-phosphate; Glycerone phosphate; D-Glyceraldehyde 3-phosphate; (S)-Lactate; 3-Phospho-D-glycerate; beta-D-Glucose; 3-Phospho-D-glyceroyl phosphate; alpha-D-Glucose; D-Fructose 1,6-bisphosphate; Ethanol; 2-Phospho-D-glycerate; alpha-D-Glucose 6-phosphate; 2,3-Bisphospho-D-glycerate; beta-D-Glucose 6-phosphate; Salicin; 2-(alpha-Hydroxyethyl)thiamine diphosphate; Arbutin; Arbutin 6-phosphate; Salicin 6-phosphate; Enzyme N6-(lipoyl)lysine; Enzyme N6-(dihydrolipoyl)lysine; [Dihydrolipoyllysine-residue acetyltransferase] S-acetyldihydrolipoyllysine

Name of this pathway: Glycolysis / Gluconeogenesis - Macrococcoides caseolyticum
KEGG pathway mcl00010
Class: Metabolism > Carbohydrate metabolism

Glycolysis is the process of converting glucose into pyruvate and generating small amounts of ATP (energy) and NADH (reducing power). It is a central pathway that produces important precursor metabolites: six-carbon compounds of glucose-6P and fructose-6P and three-carbon compounds of glycerone-P, glyceraldehyde-3P, glycerate-3P, phosphoenolpyruvate, and pyruvate. Acetyl-CoA, another important precursor metabolite, is produced by oxidative decarboxylation of pyruvate. When the enzyme genes of this pathway are examined in completely sequenced genomes, the reaction steps of three-carbon compounds from glycerone-P to pyruvate form a conserved core module, which is found in almost all organisms and which sometimes contains operon structures in bacterial genomes. Gluconeogenesis is a synthesis pathway of glucose from noncarbohydrate precursors. It is essentially a reversal of glycolysis with minor variations of alternative paths.

Modules complete in this genome:
- Glycolysis, core module involving three-carbon compounds (M00002)
- Gluconeogenesis, oxaloacetate => fructose-6P (M00003)
- Glycolysis (Embden-Meyerhof pathway), glucose => pyruvate (M00001)
- Pyruvate oxidation, pyruvate => acetyl-CoA (M00307)

Related pathways:
- Citrate cycle (TCA cycle); Pentose phosphate pathway; Starch and sucrose metabolism; Pyruvate metabolism; Propanoate metabolism; Carbon fixation by Calvin cycle
